Organism: Fusarium fujikuroi IMI 58289. Proteins placed by automatic annotation (unreviewed entries).

Sub-pathway: acetyl-CoA from acetate
Step 1 of 2: acetate kinase (EC 2.7.2.1). Genes: FFUJ_01493 (S0DI41)
  acetate + ATP = acetyl phosphate + ADP [RHEA:11352]

Pathway: acetyl-CoA biosynthesis (metabolic intermediate biosynthesis) in Fusarium fujikuroi IMI 58289.
